Organism: Periophthalmus magnuspinnatus. Proteins placed by automatic annotation (unreviewed entries).

Sub-pathway: S-methyl-5-thio-alpha-D-ribose 1-phosphate from S-methyl-5'-thioadenosine (phosphorylase route)
Step 1 of 1: S-methyl-5'-thioadenosine phosphorylase (EC 2.4.2.28). Genes: MTAP (A0A3B3ZNI1)
  S-methyl-5'-thioadenosine + phosphate = 5-(methylsulfanyl)-alpha-D-ribose 1-phosphate + adenine [RHEA:11852]

Sub-pathway: L-methionine from S-methyl-5-thio-alpha-D-ribose 1-phosphate
Step 1 of 6: S-methyl-5-thioribose-1-phosphate isomerase (EC 5.3.1.23). Genes: MRI1 (A0A3B4AT37)
  5-(methylsulfanyl)-alpha-D-ribose 1-phosphate = 5-(methylsulfanyl)-D-ribulose 1-phosphate [RHEA:19989]
Step 2 of 6: methylthioribulose 1-phosphate dehydratase (EC 4.2.1.109). Genes: APIP (A0A3B4AGI3)
  5-(methylsulfanyl)-D-ribulose 1-phosphate = 5-methylsulfanyl-2,3-dioxopentyl phosphate + H2O [RHEA:15549]
Step 3 of 6: acireductone synthase (EC 3.1.3.77). Genes: ENOPH1 (A0A3B4AVH2)
  5-methylsulfanyl-2,3-dioxopentyl phosphate + H2O = 1,2-dihydroxy-5-(methylsulfanyl)pent-1-en-3-one + phosphate [RHEA:21700]
Step 5 of 6: acireductone dioxygenase (Ni(2+)-requiring) (EC 1.13.11.53); acireductone dioxygenase (Fe(2+)-requiring) (EC 1.13.11.54). Genes: ADI1 (A0A3B3ZSQ4)
  1,2-dihydroxy-5-(methylsulfanyl)pent-1-en-3-one + O2 = 3-(methylsulfanyl)propanoate + CO + formate + 2 H(+) [RHEA:14161]
  1,2-dihydroxy-5-(methylsulfanyl)pent-1-en-3-one + O2 = 4-methylsulfanyl-2-oxobutanoate + formate + 2 H(+) [RHEA:24504]

Pathway: L-methionine biosynthesis via salvage pathway (amino-acid biosynthesis) in Periophthalmus magnuspinnatus.
